Organism: Chlamydomonas reinhardtii
Source: MapMan bin assignment (PLAZA 5.0)

Oxidoreductase (1):
- CHLRE_12g493150v5 (uncharacterized protein)

Isomerase (1):
- CHLRE_07g339200v5 (uncharacterized protein)

MapMan bin: Protein modification > cysteine disulfide formation > chloroplast
Identifier: 18.12.2
Parent bin: Protein modification > cysteine disulfide formation
Child terms with annotated genes: Protein modification > cysteine disulfide formation > chloroplast > thiol-disulfide oxidoreductase (LTO1) (1); Protein modification > cysteine disulfide formation > chloroplast > protein disulfide isomerase (SCO2/CYO1) (1)
